Pathway: Butanoate metabolism - Pseudobacter ginsenosidimutans
KEGG pathway pgo00650
Organism: Pseudobacter ginsenosidimutans (Prokaryotes > Bacteria > Bacteroidota > Pseudobacter)
Genes are placed on KEGG's reference pathway by orthology. The organism may not use every step.
Class: Metabolism > Carbohydrate metabolism

Reactions:
  Acetyl-CoA <=> Acetoacetyl-CoA. 2 Acetyl-CoA <=> CoA + Acetoacetyl-CoA (R00238, EC 2.3.1.9). Catalysed by acetyl-CoA C-acetyltransferase: FSB84_21590.
  (S)-3-Hydroxy-3-methylglutaryl-CoA => Acetoacetate + Acetyl-CoA. (S)-3-Hydroxy-3-methylglutaryl-CoA <=> Acetyl-CoA + Acetoacetate (R01360, EC 4.1.3.4). Catalysed by hydroxymethylglutaryl-CoA lyase: FSB84_25680.
  Acetoacetate <=> Acetoacetyl-CoA. Succinyl-CoA + Acetoacetate <=> Succinate + Acetoacetyl-CoA (R00410, EC 2.8.3.5). Catalysed by 3-oxoacid CoA-transferase subunit A: FSB84_01845; 3-oxoacid CoA-transferase subunit B: FSB84_01840.
  Succinate <=> Fumarate. Quinone + Succinate <=> Hydroquinone + Fumarate (R02164, EC 1.3.5.1). Catalysed by succinate dehydrogenase flavoprotein subunit: FSB84_19325; succinate dehydrogenase iron-sulfur subunit: FSB84_19330.
  Pyruvate => (S)-2-Acetolactate. (S)-2-Acetolactate + CO2 <=> 2 Pyruvate (R00226, EC 2.2.1.6). Catalysed by acetolactate synthase I/II/III large subunit: ilvB (FSB84_12850); acetolactate synthase I/III small subunit: ilvN (FSB84_12855).
  Pyruvate => Acetyl-CoA. 2 Reduced ferredoxin + Acetyl-CoA + CO2 + 2 H+ <=> 2 Oxidized ferredoxin + Pyruvate + CoA (R01196, EC 1.2.7.11). Catalysed by 2-oxoglutarate/2-oxoacid ferredoxin oxidoreductase subunit alpha: FSB84_05045; 2-oxoglutarate/2-oxoacid ferredoxin oxidoreductase subunit beta: FSB84_05765.
  Crotonoyl-CoA <=> (S)-3-Hydroxybutanoyl-CoA. (S)-3-Hydroxybutanoyl-CoA <=> Crotonoyl-CoA + H2O (R03026, EC 4.2.1.150). Catalysed by short-chain-enoyl-CoA hydratase: FSB84_03815.
  (S)-3-Hydroxybutanoyl-CoA <=> Acetoacetyl-CoA. (S)-3-Hydroxybutanoyl-CoA + NAD+ <=> Acetoacetyl-CoA + NADH + H+ (R01975, EC 1.1.1.35). Catalysed by 3-hydroxyacyl-CoA dehydrogenase: FSB84_11965.
  (S)-3-Hydroxybutanoyl-CoA <=> Acetoacetyl-CoA. (S)-3-Hydroxybutanoyl-CoA + NADP+ <=> Acetoacetyl-CoA + NADPH + H+ (R01976, EC 1.1.1.157). Catalysed by 3-hydroxybutyryl-CoA dehydrogenase: FSB84_05190, FSB84_05295, FSB84_29040, FSB84_30405.
